XMP biosynthesis via de novo pathway in Spheniscus mendiculus

Class: Purine metabolism. Proteins placed by automatic annotation (unreviewed entries).

Sub-pathway: XMP from IMP
Step 1 of 1: IMP dehydrogenase (EC 1.1.1.205). Genes: IMPDH2 (FQV24_0010716, A0A8J4IDS1)
  IMP + NAD(+) + H2O = XMP + NADH + H(+) [RHEA:11708]
